Organism: Vaccinium macrocarpon
Source: MapMan bin assignment (PLAZA 5.0)

Genes assigned to this bin (1):
- vmacro02002

MapMan bin: Cell wall organisation > lignin > monolignol biosynthesis > cinnamyl-alcohol dehydrogenase
Identifier: 21.6.1.8
Parent bin: Cell wall organisation > lignin > monolignol biosynthesis
